Organism: Mus musculus
Source: Rat Genome Database disease ontology annotations
Evidence codes: ISO sequence orthology

Genes annotated directly (1):
- Mid2 (midline 2): ISO from OMIM; ISO from ClinVar PMID:25741868

Disease: non-syndromic X-linked intellectual disability 101
A non-syndromic X-linked intellectual disability characterized by global developmental delay that has material basis in hemizygous mutation in the MID2 gene on chromosome Xq22.3.
Identifier: DOID:0112048
Synonyms: INTELLECTUAL DISABILITY, X-LINKED 101; MID2-RELATED CONDITION; MRX101; XLID101; X-linked intellectual developmental disorder 101; X-linked mental retardation 101
Parent terms: is a non-syndromic X-linked intellectual disability; is a X-linked recessive disease
